# OBART01G25240 targets (part 5 of 8)

Organism: Oryza barthii
Source: PlantRegMap
Method: promoter scan with the factor's binding motif, no further support

Genes with the motif in their promoter, continued:
OBART05G16710, OBART05G16760, OBART05G16770, OBART05G16780, OBART05G16790, OBART05G16810, OBART05G16860, OBART05G16890, OBART05G16900, OBART05G16910, OBART05G16940, OBART05G16980, OBART05G17000, OBART05G17010, OBART05G17040, OBART05G17060, OBART05G17070, OBART05G17090, OBART05G17100, OBART05G17110, OBART05G17130, OBART05G17170, OBART05G17330, OBART05G17340, OBART05G17370,
OBART05G17380, OBART05G17390, OBART05G17410, OBART05G17420, OBART05G17440, OBART05G17450, OBART05G17460, OBART05G17470, OBART05G17490, OBART05G17500, OBART05G17530, OBART05G17560, OBART05G17570, OBART05G17580, OBART05G17590, OBART05G17610, OBART05G17620, OBART05G17680, OBART05G17690, OBART05G17700, OBART05G17710, OBART05G17730, OBART05G17740, OBART05G17770, OBART05G17780,
OBART05G17800, OBART05G17830, OBART05G17850, OBART05G17860, OBART05G17870, OBART05G17880, OBART05G17900, OBART05G17910, OBART05G17940, OBART05G17990, OBART05G18000, OBART05G18010, OBART05G18020, OBART05G18030, OBART05G18040, OBART05G18070, OBART05G18090, OBART05G18110, OBART05G18160, OBART05G18190, OBART05G18210, OBART05G18220, OBART05G18230, OBART05G18250, OBART05G18260,
OBART05G18270, OBART05G18280, OBART05G18310, OBART05G18320, OBART05G18360, OBART05G18390, OBART05G18410, OBART05G18420, OBART05G18430, OBART05G18440, OBART05G18450, OBART05G18490, OBART05G18510, OBART05G18550, OBART05G18560, OBART05G18580, OBART05G18590, OBART05G18610, OBART05G18630, OBART05G18640, OBART05G18660, OBART05G18690, OBART05G18700, OBART05G18710, OBART05G18720,
OBART05G18730, OBART05G18740, OBART05G18750, OBART05G18770, OBART05G18800, OBART05G18810, OBART05G18820, OBART05G18840, OBART05G18850, OBART05G18880, OBART05G18940, OBART05G18960, OBART05G19000, OBART05G19010, OBART05G19020, OBART05G19050, OBART05G19080, OBART05G19090, OBART05G19110, OBART05G19120, OBART05G19130, OBART05G19160, OBART05G19170, OBART05G19200, OBART05G19220,
OBART05G19230, OBART05G19250, OBART05G19290, OBART05G19310, OBART05G19330, OBART05G19340, OBART05G19350, OBART05G19360, OBART05G19390, OBART05G19410, OBART05G19420, OBART05G19450, OBART05G19480, OBART05G19530, OBART05G19540, OBART05G19600, OBART05G19610, OBART05G19640, OBART05G19650, OBART05G19680, OBART05G19710, OBART05G19760, OBART05G19770, OBART05G19790, OBART05G19800,
OBART05G19840, OBART05G19850, OBART05G19860, OBART05G19870, OBART05G19880, OBART05G19910, OBART05G19940, OBART05G19950, OBART05G19960, OBART05G20040, OBART05G20050, OBART05G20070, OBART05G20080, OBART05G20090, OBART05G20120, OBART05G20180, OBART05G20190, OBART05G20210, OBART05G20240, OBART05G20250, OBART05G20280, OBART05G20290, OBART05G20310, OBART05G20320, OBART05G20340,
OBART05G20360, OBART05G20390, OBART05G20400, OBART05G20410, OBART05G20420, OBART05G20480, OBART05G20490, OBART05G20510, OBART05G20520, OBART05G20530, OBART05G20560, OBART05G20580, OBART05G20590, OBART05G20610, OBART05G20640, OBART05G20660, OBART05G20690, OBART05G20720, OBART05G20730, OBART05G20740, OBART05G20760, OBART05G20770, OBART05G20800, OBART05G20810, OBART05G20870,
OBART05G20910, OBART05G20940, OBART05G20950, OBART05G20970, OBART05G20980, OBART05G21040, OBART05G21050, OBART05G21060, OBART05G21120, OBART05G21130, OBART05G21180, OBART05G21190, OBART05G21210, OBART05G21230, OBART05G21250, OBART05G21270, OBART05G21290, OBART05G21310, OBART05G21320, OBART05G21330, OBART05G21360, OBART05G21400, OBART05G21410, OBART05G21440, OBART05G21520,
OBART05G21550, OBART05G21570, OBART05G21580, OBART05G21600, OBART05G21610, OBART05G21620, OBART05G21630, OBART05G21650, OBART05G21660, OBART05G21710, OBART05G21770, OBART05G21790, OBART05G21800, OBART05G21810, OBART05G21820, OBART05G21830, OBART05G21840, OBART05G21850, OBART05G21880, OBART05G21900, OBART05G21920, OBART05G21930, OBART05G21940, OBART05G21990, OBART05G22000,
OBART05G22010, OBART05G22070, OBART05G22100, OBART05G22120, OBART05G22160, OBART05G22170, OBART05G22180, OBART05G22190, OBART05G22220, OBART05G22240, OBART05G22270, OBART05G22280, OBART05G22300, OBART05G22310, OBART05G22370, OBART05G22400, OBART05G22430, OBART05G22440, OBART05G22460, OBART05G22470, OBART05G22490, OBART05G22500, OBART05G22530, OBART05G22540, OBART05G22570,
OBART05G22580, OBART05G22620, OBART05G22630, OBART05G22700, OBART05G22710, OBART05G22720, OBART05G22740, OBART05G22750, OBART05G22770, OBART05G22800, OBART05G22810, OBART05G22820, OBART05G22890, OBART05G22900, OBART05G22910, OBART05G22920, OBART05G22930, OBART05G22950, OBART05G22970, OBART05G22990, OBART05G23000, OBART05G23010, OBART05G23020, OBART05G23030, OBART05G23080,
OBART05G23090, OBART05G23100, OBART05G23220, OBART05G23240, OBART05G23270, OBART05G23280, OBART05G23290, OBART05G23340, OBART05G23370, OBART05G23390, OBART05G23400, OBART05G23430, OBART05G23480, OBART05G23510, OBART05G23520, OBART05G23540, OBART05G23550, OBART05G23570, OBART05G23580, OBART05G23590, OBART05G23600, OBART05G23620, OBART05G23630, OBART05G23650, OBART05G23660,
OBART05G23720, OBART05G23740, OBART05G23760, OBART05G23770, OBART05G23830, OBART05G23850, OBART05G23860, OBART05G23890, OBART05G23910, OBART05G23920, OBART05G23930, OBART05G23950, OBART05G23960, OBART05G23980, OBART05G24010, OBART05G24020, OBART05G24100, OBART05G24110, OBART05G24140, OBART05G24160, OBART05G24180, OBART05G24190, OBART05G24210, OBART05G24240, OBART05G24260,
OBART05G24300, OBART05G24310, OBART05G24340, OBART05G24370, OBART05G24410, OBART05G24420, OBART05G24480, OBART05G24490, OBART05G24500, OBART05G24520, OBART05G24530, OBART05G24580, OBART05G24640, OBART05G24680, OBART05G24690, OBART05G24700, OBART05G24710, OBART05G24740, OBART05G24770, OBART05G24780, OBART05G24790, OBART05G24800, OBART05G24820, OBART05G24830, OBART05G24840,
OBART05G24870, OBART05G24880, OBART05G24890, OBART05G24900, OBART05G24920, OBART05G24930, OBART05G24940, OBART05G24950, OBART05G24960, OBART05G24990, OBART05G25010, OBART05G25030, OBART05G25040, OBART05G25050, OBART05G25060, OBART05G25090, OBART05G25100, OBART05G25120, OBART05G25140, OBART05G25160, OBART05G25180, OBART05G25210, OBART05G25230, OBART05G25250, OBART05G25260,
OBART05G25280, OBART05G25310, OBART05G25320, OBART05G25330, OBART05G25340, OBART05G25360, OBART05G25370, OBART05G25380, OBART05G25390, OBART05G25420, OBART05G25470, OBART05G25480, OBART05G25510, OBART05G25560, OBART05G25570, OBART05G25590, OBART05G25610, OBART05G25680, OBART05G25710, OBART05G25730, OBART05G25740, OBART05G25750, OBART05G25760, OBART05G25780, OBART05G25790,
OBART05G25810, OBART05G25820, OBART05G25830, OBART05G25840, OBART05G25850, OBART05G25860, OBART05G25920, OBART05G25930, OBART05G25950, OBART05G25960, OBART05G25970, OBART05G25980, OBART05G25990, OBART05G26020, OBART05G26030, OBART05G26050, OBART05G26070, OBART05G26090, OBART05G26100, OBART05G26110, OBART05G26120, OBART05G26160, OBART05G26180, OBART05G26190, OBART05G26200,
OBART05G26210, OBART05G26220, OBART05G26240, OBART05G26300, OBART05G26330, OBART05G26340, OBART05G26410, OBART05G26430, OBART05G26440, OBART05G26460, OBART05G26480, OBART05G26490, OBART05G26500, OBART05G26520, OBART05G26530, OBART05G26560, OBART05G26570, OBART05G26590, OBART05G26620, OBART05G26630, OBART05G26650, OBART05G26660, OBART05G26670, OBART05G26690, OBART05G26770,
OBART05G26780, OBART05G26800, OBART05G26810, OBART05G26820, OBART05G26840, OBART05G26850, OBART05G26860, OBART05G26870, OBART05G26880, OBART05G26900, OBART05G26930, OBART05G26970, OBART05G26980, OBART05G27020, OBART05G27070, OBART05G27080, OBART05G27100, OBART05G27120, OBART05G27140, OBART05G27160, OBART05G27170, OBART05G27200, OBART05G27210, OBART05G27220, OBART05G27240,
OBART05G27270, OBART05G27310, OBART05G27320, OBART05G27350, OBART05G27370, OBART05G27400, OBART05G27410, OBART05G27430, OBART05G27450, OBART05G27460, OBART05G27470, OBART05G27500, OBART05G27520, OBART05G27540, OBART05G27550, OBART05G27580, OBART05G27600, OBART05G27630, OBART05G27640, OBART05G27660, OBART05G27670, OBART05G27700, OBART05G27750, OBART05G27770, OBART05G27800,
OBART05G27850, OBART05G27870, OBART05G27880, OBART05G27900, OBART05G27920, OBART05G27960, OBART05G27970, OBART05G27980, OBART05G27990, OBART05G28010, OBART05G28030, OBART05G28040, OBART05G28060, OBART05G28080, OBART05G28110, OBART05G28150, OBART05G28170, OBART05G28200, OBART05G28220, OBART05G28230, OBART05G28260, OBART05G28270, OBART05G28280, OBART05G28290, OBART06G00010,
OBART06G00020, OBART06G00030, OBART06G00070, OBART06G00090, OBART06G00130, OBART06G00160, OBART06G00190, OBART06G00220, OBART06G00250, OBART06G00290, OBART06G00310, OBART06G00320, OBART06G00340, OBART06G00420, OBART06G00460, OBART06G00500, OBART06G00530, OBART06G00540, OBART06G00550, OBART06G00570, OBART06G00590, OBART06G00660, OBART06G00680, OBART06G00700, OBART06G00710,
OBART06G00740, OBART06G00760, OBART06G00770, OBART06G00810, OBART06G00830, OBART06G00880, OBART06G00890, OBART06G00900, OBART06G00970, OBART06G00980, OBART06G01010, OBART06G01020, OBART06G01030, OBART06G01070, OBART06G01100, OBART06G01110, OBART06G01140, OBART06G01160, OBART06G01180, OBART06G01200, OBART06G01230, OBART06G01260, OBART06G01280, OBART06G01300, OBART06G01340,
OBART06G01360, OBART06G01380, OBART06G01400, OBART06G01410, OBART06G01440, OBART06G01460, OBART06G01480, OBART06G01500, OBART06G01520, OBART06G01530, OBART06G01540, OBART06G01550, OBART06G01600, OBART06G01620, OBART06G01630, OBART06G01640, OBART06G01650, OBART06G01660, OBART06G01680, OBART06G01730, OBART06G01750, OBART06G01770, OBART06G01810, OBART06G01820, OBART06G01830,
OBART06G01850, OBART06G01880, OBART06G01910, OBART06G01930, OBART06G01970, OBART06G02020, OBART06G02040, OBART06G02050, OBART06G02080, OBART06G02090, OBART06G02100, OBART06G02130, OBART06G02150, OBART06G02190, OBART06G02200, OBART06G02210, OBART06G02220, OBART06G02260, OBART06G02280, OBART06G02300, OBART06G02310, OBART06G02320, OBART06G02330, OBART06G02350, OBART06G02360,
OBART06G02370, OBART06G02380, OBART06G02390, OBART06G02420, OBART06G02470, OBART06G02500, OBART06G02540, OBART06G02580, OBART06G02600, OBART06G02650, OBART06G02680, OBART06G02700, OBART06G02770, OBART06G02780, OBART06G02800, OBART06G02810, OBART06G02830, OBART06G02860, OBART06G02920, OBART06G02940, OBART06G02960, OBART06G02970, OBART06G02980, OBART06G03030, OBART06G03050,
OBART06G03070, OBART06G03080, OBART06G03170, OBART06G03180, OBART06G03190, OBART06G03240, OBART06G03250, OBART06G03260, OBART06G03270, OBART06G03280, OBART06G03310, OBART06G03320, OBART06G03330, OBART06G03340, OBART06G03380, OBART06G03390, OBART06G03420, OBART06G03490, OBART06G03520, OBART06G03550, OBART06G03560, OBART06G03570, OBART06G03580, OBART06G03590, OBART06G03600,
OBART06G03630, OBART06G03640, OBART06G03670, OBART06G03680, OBART06G03730, OBART06G03760, OBART06G03770, OBART06G03830, OBART06G03880, OBART06G03890, OBART06G03900, OBART06G03940, OBART06G03950, OBART06G03990, OBART06G04000, OBART06G04010, OBART06G04030, OBART06G04040, OBART06G04050, OBART06G04060, OBART06G04090, OBART06G04100, OBART06G04110, OBART06G04130, OBART06G04140,
OBART06G04160, OBART06G04170, OBART06G04200, OBART06G04210, OBART06G04220, OBART06G04230, OBART06G04240, OBART06G04250, OBART06G04270, OBART06G04290, OBART06G04300, OBART06G04340, OBART06G04450, OBART06G04460, OBART06G04480, OBART06G04500, OBART06G04510, OBART06G04520, OBART06G04530, OBART06G04550, OBART06G04560, OBART06G04570, OBART06G04580, OBART06G04590, OBART06G04610,
OBART06G04630, OBART06G04660, OBART06G04680, OBART06G04690, OBART06G04710, OBART06G04730, OBART06G04740, OBART06G04750, OBART06G04760, OBART06G04770, OBART06G04780, OBART06G04810, OBART06G04820, OBART06G04830, OBART06G04840, OBART06G04850, OBART06G04860, OBART06G04890, OBART06G04910, OBART06G04930, OBART06G04940, OBART06G04950, OBART06G04980, OBART06G04990, OBART06G05000,
OBART06G05010, OBART06G05030, OBART06G05050, OBART06G05070, OBART06G05100, OBART06G05130, OBART06G05140, OBART06G05150, OBART06G05210, OBART06G05230, OBART06G05240, OBART06G05250, OBART06G05260, OBART06G05270, OBART06G05280, OBART06G05290, OBART06G05310, OBART06G05330, OBART06G05340, OBART06G05350, OBART06G05400, OBART06G05420, OBART06G05440, OBART06G05450, OBART06G05470,
OBART06G05480, OBART06G05490, OBART06G05500, OBART06G05530, OBART06G05560, OBART06G05570, OBART06G05590, OBART06G05620, OBART06G05640, OBART06G05650, OBART06G05660, OBART06G05680, OBART06G05690, OBART06G05700, OBART06G05710, OBART06G05780, OBART06G05800, OBART06G05810, OBART06G05850, OBART06G05880, OBART06G05910, OBART06G05920, OBART06G05960, OBART06G05970, OBART06G06070,
OBART06G06080, OBART06G06090, OBART06G06110, OBART06G06120, OBART06G06130, OBART06G06140, OBART06G06150, OBART06G06170, OBART06G06200, OBART06G06210, OBART06G06240, OBART06G06250, OBART06G06290, OBART06G06300, OBART06G06310, OBART06G06320, OBART06G06330, OBART06G06340, OBART06G06350, OBART06G06360, OBART06G06400, OBART06G06460, OBART06G06480, OBART06G06500, OBART06G06540,
OBART06G06560, OBART06G06600, OBART06G06610, OBART06G06630, OBART06G06650, OBART06G06670, OBART06G06700, OBART06G06710, OBART06G06730, OBART06G06740, OBART06G06770, OBART06G06790, OBART06G06830, OBART06G06880, OBART06G06920, OBART06G06930, OBART06G06950, OBART06G06960, OBART06G06980, OBART06G06990, OBART06G07010, OBART06G07020, OBART06G07050, OBART06G07090, OBART06G07100,
OBART06G07120, OBART06G07130, OBART06G07140, OBART06G07150, OBART06G07160, OBART06G07200, OBART06G07230, OBART06G07240, OBART06G07250, OBART06G07270, OBART06G07300, OBART06G07320, OBART06G07330, OBART06G07370, OBART06G07380, OBART06G07410, OBART06G07420, OBART06G07430, OBART06G07450, OBART06G07460, OBART06G07480, OBART06G07490, OBART06G07500, OBART06G07510, OBART06G07530,
OBART06G07560, OBART06G07600, OBART06G07640, OBART06G07650, OBART06G07680, OBART06G07690, OBART06G07720, OBART06G07750, OBART06G07760, OBART06G07770, OBART06G07780, OBART06G07790, OBART06G07800, OBART06G07840, OBART06G07860, OBART06G07870, OBART06G07900, OBART06G07920, OBART06G07950, OBART06G07960, OBART06G07970, OBART06G07990, OBART06G08010, OBART06G08050, OBART06G08070,
OBART06G08100, OBART06G08150, OBART06G08180, OBART06G08210, OBART06G08220, OBART06G08250, OBART06G08260, OBART06G08290, OBART06G08320, OBART06G08340, OBART06G08360, OBART06G08370, OBART06G08380, OBART06G08420, OBART06G08440, OBART06G08470, OBART06G08490, OBART06G08530, OBART06G08540, OBART06G08560, OBART06G08590, OBART06G08600, OBART06G08610, OBART06G08620, OBART06G08630,
OBART06G08650, OBART06G08670, OBART06G08700, OBART06G08710, OBART06G08720, OBART06G08730, OBART06G08750, OBART06G08760, OBART06G08790, OBART06G08820, OBART06G08850, OBART06G08880, OBART06G08920, OBART06G08970, OBART06G08980, OBART06G08990, OBART06G09040, OBART06G09060, OBART06G09160, OBART06G09170, OBART06G09230, OBART06G09250, OBART06G09260, OBART06G09270, OBART06G09280,
OBART06G09300, OBART06G09330, OBART06G09350, OBART06G09380, OBART06G09390, OBART06G09410, OBART06G09420, OBART06G09440, OBART06G09470, OBART06G09480, OBART06G09490, OBART06G09500, OBART06G09510, OBART06G09520, OBART06G09530, OBART06G09540, OBART06G09550, OBART06G09620, OBART06G09630, OBART06G09650, OBART06G09680, OBART06G09690, OBART06G09700, OBART06G09710, OBART06G09720,
OBART06G09730, OBART06G09740, OBART06G09760, OBART06G09770, OBART06G09810, OBART06G09840, OBART06G09850, OBART06G09860, OBART06G09880, OBART06G09910, OBART06G09950, OBART06G09960, OBART06G09970, OBART06G09980, OBART06G09990, OBART06G10010, OBART06G10090, OBART06G10110, OBART06G10130, OBART06G10160, OBART06G10170, OBART06G10180, OBART06G10200, OBART06G10210, OBART06G10220,
OBART06G10250, OBART06G10270, OBART06G10290, OBART06G10300, OBART06G10330, OBART06G10350, OBART06G10370, OBART06G10380, OBART06G10390, OBART06G10420, OBART06G10430, OBART06G10460, OBART06G10470, OBART06G10480, OBART06G10530, OBART06G10540, OBART06G10630, OBART06G10640, OBART06G10730, OBART06G10800, OBART06G10820, OBART06G10860, OBART06G10870, OBART06G10890, OBART06G10900,
OBART06G10940, OBART06G10950, OBART06G10970, OBART06G10980, OBART06G11000, OBART06G11010, OBART06G11020, OBART06G11040, OBART06G11060, OBART06G11070, OBART06G11100, OBART06G11120, OBART06G11130, OBART06G11140, OBART06G11170, OBART06G11180, OBART06G11200, OBART06G11210, OBART06G11230, OBART06G11310, OBART06G11330, OBART06G11350, OBART06G11410, OBART06G11470, OBART06G11480,
OBART06G11490, OBART06G11500, OBART06G11560, OBART06G11580, OBART06G11590, OBART06G11620, OBART06G11630, OBART06G11650, OBART06G11660, OBART06G11670, OBART06G11700, OBART06G11720, OBART06G11760, OBART06G11770, OBART06G11790, OBART06G11800, OBART06G11810, OBART06G11820, OBART06G11840, OBART06G11860, OBART06G11870, OBART06G11880, OBART06G11890, OBART06G11900, OBART06G11940,
OBART06G11950, OBART06G12010, OBART06G12050, OBART06G12070, OBART06G12080, OBART06G12150, OBART06G12180, OBART06G12200, OBART06G12250, OBART06G12260, OBART06G12280, OBART06G12330, OBART06G12360, OBART06G12380, OBART06G12550, OBART06G12640, OBART06G12650, OBART06G12660, OBART06G12670, OBART06G12700, OBART06G12720, OBART06G12730, OBART06G12750, OBART06G12760, OBART06G12780,
OBART06G12790, OBART06G12820, OBART06G12840, OBART06G12870, OBART06G12900, OBART06G12910, OBART06G12930, OBART06G12950, OBART06G12980, OBART06G13010, OBART06G13020, OBART06G13030, OBART06G13040, OBART06G13050, OBART06G13070, OBART06G13110, OBART06G13130, OBART06G13150, OBART06G13170, OBART06G13260, OBART06G13280, OBART06G13290, OBART06G13330, OBART06G13350, OBART06G13360,
OBART06G13370, OBART06G13380, OBART06G13450, OBART06G13470, OBART06G13480, OBART06G13510, OBART06G13530, OBART06G13540, OBART06G13550, OBART06G13580, OBART06G13640, OBART06G13650, OBART06G13660, OBART06G13690, OBART06G13720, OBART06G13810, OBART06G13820, OBART06G13870, OBART06G13900, OBART06G13910, OBART06G13940, OBART06G13950, OBART06G13980, OBART06G14000, OBART06G14040,
OBART06G14100, OBART06G14140, OBART06G14170, OBART06G14180, OBART06G14200, OBART06G14220, OBART06G14230, OBART06G14240, OBART06G14280, OBART06G14350, OBART06G14370, OBART06G14380, OBART06G14570, OBART06G14600, OBART06G14620, OBART06G14630, OBART06G14640, OBART06G14730, OBART06G14750, OBART06G14790, OBART06G14810, OBART06G14850, OBART06G14870, OBART06G14880, OBART06G14980,
OBART06G15000, OBART06G15020, OBART06G15050, OBART06G15070, OBART06G15080, OBART06G15110, OBART06G15130, OBART06G15170, OBART06G15190, OBART06G15220, OBART06G15240, OBART06G15250, OBART06G15270, OBART06G15280, OBART06G15290, OBART06G15300, OBART06G15310, OBART06G15320, OBART06G15380, OBART06G15410, OBART06G15440, OBART06G15480, OBART06G15510, OBART06G15520, OBART06G15570,
OBART06G15610, OBART06G15640, OBART06G15660, OBART06G15690, OBART06G15720, OBART06G15730, OBART06G15740, OBART06G15780, OBART06G15790, OBART06G15820, OBART06G15870, OBART06G15880, OBART06G15890, OBART06G15910, OBART06G15930, OBART06G16050, OBART06G16060, OBART06G16080, OBART06G16090, OBART06G16100, OBART06G16110, OBART06G16120, OBART06G16140, OBART06G16150, OBART06G16160,
OBART06G16230, OBART06G16280, OBART06G16300, OBART06G16320, OBART06G16330, OBART06G16360, OBART06G16370, OBART06G16380, OBART06G16390, OBART06G16400, OBART06G16410, OBART06G16440, OBART06G16500, OBART06G16510, OBART06G16540, OBART06G16640, OBART06G16660, OBART06G16670, OBART06G16690, OBART06G16710, OBART06G16730, OBART06G16780, OBART06G16800, OBART06G16850, OBART06G16880,
OBART06G16890, OBART06G16900, OBART06G16930, OBART06G16960, OBART06G16970, OBART06G16980, OBART06G17010, OBART06G17060, OBART06G17130, OBART06G17140, OBART06G17170, OBART06G17180, OBART06G17190, OBART06G17210, OBART06G17220, OBART06G17230, OBART06G17320, OBART06G17330, OBART06G17340, OBART06G17380, OBART06G17430, OBART06G17440, OBART06G17450, OBART06G17460, OBART06G17500,
OBART06G17520, OBART06G17530, OBART06G17580, OBART06G17590, OBART06G17610, OBART06G17720, OBART06G17750, OBART06G17810, OBART06G17820, OBART06G17830, OBART06G17840, OBART06G17900, OBART06G17910, OBART06G17920, OBART06G17970, OBART06G18000, OBART06G18010, OBART06G18040, OBART06G18050, OBART06G18080, OBART06G18110, OBART06G18120, OBART06G18130, OBART06G18140, OBART06G18180,
OBART06G18190, OBART06G18200, OBART06G18220, OBART06G18230, OBART06G18240, OBART06G18250, OBART06G18270, OBART06G18280, OBART06G18290, OBART06G18310, OBART06G18340, OBART06G18360, OBART06G18370, OBART06G18400, OBART06G18450, OBART06G18470, OBART06G18490, OBART06G18500, OBART06G18520, OBART06G18530, OBART06G18550, OBART06G18570, OBART06G18580, OBART06G18600, OBART06G18610,
OBART06G18620, OBART06G18640, OBART06G18650, OBART06G18660, OBART06G18670, OBART06G18710, OBART06G18730, OBART06G18770, OBART06G18780, OBART06G18790, OBART06G18800, OBART06G18840, OBART06G18850, OBART06G18890, OBART06G18920, OBART06G18950, OBART06G18980, OBART06G19030, OBART06G19040, OBART06G19050, OBART06G19090, OBART06G19140, OBART06G19150, OBART06G19160, OBART06G19210,
OBART06G19300, OBART06G19340, OBART06G19420, OBART06G19530, OBART06G19560, OBART06G19570, OBART06G19600, OBART06G19620, OBART06G19630, OBART06G19640, OBART06G19660, OBART06G19690, OBART06G19720, OBART06G19730, OBART06G19750, OBART06G19780, OBART06G19800, OBART06G19810, OBART06G19900, OBART06G19940, OBART06G19950, OBART06G19990, OBART06G20010, OBART06G20020, OBART06G20040,
OBART06G20050, OBART06G20060, OBART06G20110, OBART06G20140, OBART06G20170, OBART06G20180, OBART06G20190, OBART06G20200, OBART06G20210, OBART06G20260, OBART06G20280, OBART06G20300, OBART06G20310, OBART06G20320, OBART06G20330, OBART06G20340, OBART06G20350, OBART06G20360, OBART06G20380, OBART06G20420, OBART06G20430, OBART06G20450, OBART06G20460, OBART06G20470, OBART06G20520,
OBART06G20530, OBART06G20550, OBART06G20590, OBART06G20620, OBART06G20670, OBART06G20720, OBART06G20740, OBART06G20750, OBART06G20770, OBART06G20810, OBART06G20840, OBART06G20870, OBART06G20890, OBART06G20920, OBART06G20930, OBART06G20940, OBART06G20950, OBART06G20960, OBART06G20990, OBART06G21020, OBART06G21040, OBART06G21060, OBART06G21070, OBART06G21080, OBART06G21100,
OBART06G21120, OBART06G21150, OBART06G21170, OBART06G21200, OBART06G21230, OBART06G21240, OBART06G21260, OBART06G21270, OBART06G21310, OBART06G21330, OBART06G21340, OBART06G21350, OBART06G21360, OBART06G21380, OBART06G21400, OBART06G21420, OBART06G21440, OBART06G21450, OBART06G21470, OBART06G21480, OBART06G21490, OBART06G21500, OBART06G21510, OBART06G21630, OBART06G21640,
OBART06G21670, OBART06G21680, OBART06G21690, OBART06G21730, OBART06G21740, OBART06G21760, OBART06G21770, OBART06G21780, OBART06G21810, OBART06G21830, OBART06G21850, OBART06G21920, OBART06G21950, OBART06G21960, OBART06G21980, OBART06G21990, OBART06G22000, OBART06G22010, OBART06G22020, OBART06G22050, OBART06G22100, OBART06G22110, OBART06G22130, OBART06G22140, OBART06G22150,
OBART06G22170, OBART06G22190, OBART06G22210, OBART06G22220, OBART06G22230, OBART06G22250, OBART06G22260, OBART06G22290, OBART06G22300, OBART06G22320, OBART06G22400, OBART06G22420, OBART06G22430, OBART06G22480, OBART06G22490, OBART06G22500, OBART06G22520, OBART06G22540, OBART06G22550, OBART06G22600, OBART06G22610, OBART06G22640, OBART06G22650, OBART06G22710, OBART06G22720,
OBART06G22730, OBART06G22740, OBART06G22750, OBART06G22780, OBART06G22790, OBART06G22820, OBART06G22850, OBART06G22890, OBART06G22910, OBART06G22920, OBART06G22930, OBART06G22970, OBART06G23000, OBART06G23010, OBART06G23020, OBART06G23060, OBART06G23080, OBART06G23090, OBART06G23100, OBART06G23120, OBART06G23200, OBART06G23220, OBART06G23240, OBART06G23250, OBART06G23270,
OBART06G23290, OBART06G23300, OBART06G23310, OBART06G23320, OBART06G23330, OBART06G23340, OBART06G23350, OBART06G23410, OBART06G23430, OBART06G23440, OBART06G23460, OBART06G23500, OBART06G23510, OBART06G23520, OBART06G23530, OBART06G23560, OBART06G23570, OBART06G23580, OBART06G23610, OBART06G23650, OBART06G23660, OBART06G23670, OBART06G23730, OBART06G23780, OBART06G23790,
OBART06G23820, OBART06G23850, OBART06G23870, OBART06G23880, OBART06G23900, OBART06G23910, OBART06G23940, OBART06G23980, OBART06G23990, OBART06G24010, OBART06G24020, OBART06G24030, OBART06G24040, OBART06G24050, OBART06G24080, OBART06G24120, OBART06G24130, OBART06G24190, OBART06G24220, OBART06G24240, OBART06G24250, OBART06G24280, OBART06G24310, OBART06G24340, OBART06G24350,
OBART06G24360, OBART06G24380, OBART06G24390, OBART06G24400, OBART06G24450, OBART06G24470, OBART06G24490, OBART06G24500, OBART06G24520, OBART06G24530, OBART06G24640, OBART06G24670, OBART06G24680, OBART06G24690, OBART06G24710, OBART06G24730, OBART06G24740, OBART06G24750, OBART06G24770, OBART06G24780, OBART06G24800, OBART06G24830, OBART06G24840, OBART06G24850, OBART06G24860,
OBART06G24890, OBART06G24910, OBART06G24940, OBART06G24950, OBART06G24960, OBART06G24970, OBART06G24980, OBART06G25020, OBART06G25030, OBART06G25070, OBART06G25110, OBART06G25140, OBART06G25150, OBART06G25160, OBART06G25180, OBART06G25190, OBART06G25200, OBART06G25210, OBART06G25250, OBART06G25260, OBART06G25280, OBART06G25300, OBART06G25310, OBART06G25320, OBART06G25350,
OBART06G25370, OBART06G25380, OBART06G25400, OBART06G25410, OBART06G25450, OBART06G25470, OBART06G25490, OBART06G25500, OBART06G25510, OBART06G25530, OBART06G25540, OBART06G25560, OBART06G25570, OBART06G25590, OBART06G25600, OBART06G25700, OBART06G25710, OBART06G25720, OBART06G25730, OBART06G25740, OBART06G25750, OBART06G25760, OBART06G25780, OBART06G25790, OBART06G25840,
OBART06G25860, OBART06G25970, OBART06G26020, OBART06G26030, OBART06G26040, OBART06G26110, OBART06G26120, OBART06G26160, OBART06G26190, OBART06G26200, OBART06G26220, OBART06G26240, OBART06G26250, OBART06G26270, OBART06G26280, OBART06G26290, OBART06G26300, OBART06G26310, OBART06G26320, OBART06G26330, OBART06G26350, OBART06G26360, OBART06G26380, OBART06G26400, OBART06G26440,
OBART06G26460, OBART06G26470, OBART06G26500, OBART06G26560, OBART06G26580, OBART06G26620, OBART06G26660, OBART06G26670, OBART06G26690, OBART06G26700, OBART06G26710, OBART06G26720, OBART06G26740, OBART06G26760, OBART06G26810, OBART06G26830, OBART06G26850, OBART06G26920, OBART06G26930, OBART06G26950, OBART06G26980, OBART06G26990, OBART06G27020, OBART06G27030, OBART06G27040,
OBART06G27050, OBART06G27060, OBART06G27070, OBART06G27080, OBART06G27120, OBART06G27130, OBART06G27140, OBART06G27150, OBART06G27160, OBART06G27190, OBART06G27200, OBART06G27210, OBART06G27220, OBART06G27230, OBART06G27250, OBART06G27260, OBART06G27270, OBART06G27280, OBART06G27300, OBART06G27310, OBART06G27320, OBART06G27330, OBART06G27350, OBART06G27400, OBART06G27420,
OBART06G27440, OBART06G27450, OBART06G27480, OBART06G27520, OBART06G27540, OBART06G27550, OBART06G27560, OBART06G27570, OBART06G27590, OBART06G27640, OBART06G27670, OBART06G27680, OBART06G27690, OBART06G27700, OBART06G27720, OBART06G27730, OBART06G27780, OBART06G27790, OBART06G27810, OBART06G27850, OBART06G27860, OBART06G27870, OBART06G27900, OBART06G27930, OBART06G27940,
OBART06G27960, OBART06G28030, OBART06G28040, OBART06G28110, OBART06G28120, OBART06G28140, OBART06G28150, OBART06G28170, OBART06G28210, OBART06G28220, OBART06G28230, OBART06G28240, OBART06G28250, OBART06G28280, OBART06G28320, OBART06G28330, OBART06G28340, OBART06G28370, OBART06G28380, OBART06G28390, OBART06G28410, OBART07G00040, OBART07G00090, OBART07G00100, OBART07G00110,
OBART07G00120, OBART07G00130, OBART07G00150, OBART07G00160, OBART07G00180, OBART07G00220, OBART07G00240, OBART07G00260, OBART07G00330, OBART07G00360, OBART07G00390, OBART07G00430, OBART07G00440, OBART07G00450, OBART07G00470, OBART07G00530, OBART07G00540, OBART07G00590, OBART07G00610, OBART07G00640, OBART07G00660, OBART07G00720, OBART07G00750, OBART07G00760, OBART07G00780,
OBART07G00800, OBART07G00820, OBART07G00850, OBART07G00900, OBART07G00920, OBART07G00950, OBART07G00960, OBART07G01000, OBART07G01050, OBART07G01060, OBART07G01070, OBART07G01100, OBART07G01110, OBART07G01140, OBART07G01150, OBART07G01180, OBART07G01190, OBART07G01300, OBART07G01310, OBART07G01320, OBART07G01340, OBART07G01360, OBART07G01410, OBART07G01430, OBART07G01480,
OBART07G01570, OBART07G01590, OBART07G01600, OBART07G01620, OBART07G01630, OBART07G01680, OBART07G01690, OBART07G01700, OBART07G01710, OBART07G01730, OBART07G01740, OBART07G01760, OBART07G01770, OBART07G01780, OBART07G01800, OBART07G01810, OBART07G01820, OBART07G01860, OBART07G01870, OBART07G01920, OBART07G01930, OBART07G01970, OBART07G02050, OBART07G02070, OBART07G02210,
OBART07G02220, OBART07G02230, OBART07G02240, OBART07G02250, OBART07G02260, OBART07G02270, OBART07G02320, OBART07G02330, OBART07G02340, OBART07G02360, OBART07G02370, OBART07G02380, OBART07G02400, OBART07G02440, OBART07G02450, OBART07G02460, OBART07G02470, OBART07G02530, OBART07G02630, OBART07G02640, OBART07G02650, OBART07G02720, OBART07G02730, OBART07G02740, OBART07G02750,
OBART07G02770, OBART07G02780, OBART07G02790, OBART07G02800, OBART07G02820, OBART07G02830, OBART07G02850, OBART07G02870, OBART07G02890, OBART07G02900, OBART07G02940, OBART07G02950, OBART07G02960, OBART07G02970, OBART07G02980, OBART07G03030, OBART07G03040, OBART07G03100, OBART07G03110, OBART07G03130, OBART07G03150, OBART07G03160, OBART07G03170, OBART07G03180, OBART07G03200
